A KEGG organism pathway
Organism: Nosocomiicoccus ampullae (Prokaryotes > Bacteria > Bacilli > Nosocomiicoccus)
Genes are placed on KEGG's reference pathway by orthology. The organism may not use every step.

## Reaction sequence 1 (genes listed for only part of it)
1. CO2 + D-Ribulose 1,5-bisphosphate => 3-Phospho-D-glycerate. Reaction R00024. No gene is listed for this step.
2. 3-Phospho-D-glycerate => 3-Phospho-D-glyceroyl phosphate. ATP + 3-Phospho-D-glycerate <=> ADP + 3-Phospho-D-glyceroyl phosphate (R01512, EC 2.7.2.3). Catalysed by phosphoglycerate kinase: KPF49_01460.
3. 3-Phospho-D-glyceroyl phosphate => D-Glyceraldehyde 3-phosphate. D-Glyceraldehyde 3-phosphate + Orthophosphate + NAD+ <=> 3-Phospho-D-glyceroyl phosphate + NADH + H+ (R01061, EC 1.2.1.59). Catalysed by glyceraldehyde-3-phosphate dehydrogenase (NAD(P)+) (phosphorylating): gap (KPF49_04810). Alternatively: D-Glyceraldehyde 3-phosphate + Orthophosphate + NADP+ <=> 3-Phospho-D-glyceroyl phosphate + NADPH + H+ (R01063, EC 1.2.1.59). Catalysed by glyceraldehyde-3-phosphate dehydrogenase (NAD(P)+) (phosphorylating): gap.
4. D-Glyceraldehyde 3-phosphate <=> Glycerone phosphate (R01015, EC 5.3.1.1). Catalysed by triosephosphate isomerase (TIM): tpiA (KPF49_01465).
5. D-Glyceraldehyde 3-phosphate + Glycerone phosphate => D-Fructose 1,6-bisphosphate. D-Fructose 1,6-bisphosphate <=> Glycerone phosphate + D-Glyceraldehyde 3-phosphate (R01068, EC 4.1.2.13). Catalysed by fructose-bisphosphate aldolase, class I: KPF49_06265.
6. D-Fructose 1,6-bisphosphate => D-Fructose 6-phosphate. D-Fructose 1,6-bisphosphate + H2O <=> D-Fructose 6-phosphate + Orthophosphate (R00762, EC 3.1.3.11). Catalysed by fructose-1,6-bisphosphatase II: glpX (KPF49_06690).
7. D-Fructose 6-phosphate + D-Glyceraldehyde 3-phosphate <=> D-Erythrose 4-phosphate + D-Xylulose 5-phosphate (R01067, EC 2.2.1.1). Catalysed by transketolase: tkt (KPF49_03205).
8. D-Erythrose 4-phosphate + Glycerone phosphate => Sedoheptulose 1,7-bisphosphate. Sedoheptulose 1,7-bisphosphate <=> Glycerone phosphate + D-Erythrose 4-phosphate (R01829, EC 4.1.2.13). Catalysed by fructose-bisphosphate aldolase, class I: KPF49_06265.
9. From the product of step 7: D-Erythrose 4-phosphate + D-Fructose 6-phosphate => Sedoheptulose 7-phosphate + D-Glyceraldehyde 3-phosphate. Sedoheptulose 7-phosphate + D-Glyceraldehyde 3-phosphate <=> D-Erythrose 4-phosphate + D-Fructose 6-phosphate (R08575, EC 2.2.1.2). Catalysed by transaldolase: fsa (KPF49_06700).
10. From the product of step 8: Sedoheptulose 1,7-bisphosphate => Sedoheptulose 7-phosphate. Reaction R01845. No gene is listed for this step.
11. Sedoheptulose 7-phosphate + D-Glyceraldehyde 3-phosphate <=> D-Ribose 5-phosphate + D-Xylulose 5-phosphate (R01641, EC 2.2.1.1). Catalysed by transketolase: tkt.
12. D-Ribose 5-phosphate <=> D-Ribulose 5-phosphate (R01056, EC 5.3.1.6). Catalysed by ribose 5-phosphate isomerase B: rpiB (KPF49_06655).
13. From the product of step 11: D-Xylulose 5-phosphate => D-Ribulose 5-phosphate. D-Ribulose 5-phosphate <=> D-Xylulose 5-phosphate (R01529, EC 5.1.3.1). Catalysed by ribulose-phosphate 3-epimerase: rpe (KPF49_02605).
14. D-Ribulose 5-phosphate => D-Ribulose 1,5-bisphosphate. Reaction R01523. No gene is listed for this step.

## Further reactions
  Pyruvate => Phosphoenolpyruvate. ATP + Pyruvate + Orthophosphate <=> AMP + Phosphoenolpyruvate + Diphosphate (R00206, EC 2.7.9.1). Catalysed by pyruvate, orthophosphate dikinase: ppdK (KPF49_02740).
  Oxaloacetate => Phosphoenolpyruvate. ATP + Oxaloacetate <=> ADP + Phosphoenolpyruvate + CO2 (R00341, EC 4.1.1.49). Catalysed by phosphoenolpyruvate carboxykinase (ATP): pckA (KPF49_05230).

The pathway described above: Carbon fixation in photosynthetic organisms - Nosocomiicoccus ampullae
KEGG pathway namp00710
Class: Metabolism > Energy metabolism
